A KEGG organism pathway
Organism: Komagataeibacter medellinensis (Prokaryotes > Bacteria > Alphaproteobacteria > Komagataeibacter)
Genes are placed on KEGG's reference pathway by orthology. The organism may not use every step.

Genes
  GLX_24930: RNA-binding protein [K03666]
  GLX_07610: anthranilate synthase component I [K01657; EC 4.1.3.27]
  GLX_07600: anthranilate synthase component II [K01658; EC 4.1.3.27]
  GLX_25350: 2-dehydro-3-deoxyphosphoheptonate aldolase [K01626; EC 2.5.1.54]
  GLX_31010: two component response regulator [K07667]
  GLX_23410: transcriptional regulator LuxR family [K18098]
  trbB (GLX_22460): conjugal transfer protein TrbB [K20527; EC 7.4.2.8]
  trbC (GLX_22470): conjugal transfer protein TrbC [K20528]
  GLX_30660: transport secretion system IV VirB2 protein [K20528]
  trbD (GLX_22480): conjugal transfer protein TrbD [K20529]
  GLX_22490: conjugal transfer protein [K20530; EC 7.4.2.8]
  trbJ (GLX_22500): conjugal transfer protein TrbJ [K20266]
  GLX_22510: conjugal transfer protein [K07344]
  GLX_22520: conjugal transfer protein [K20531]
  GLX_22530: conjugal transfer protein [K20532]
  GLX_22540: conjugal transfer protein [K20533]
  GLX_16940: ABC transporter spermidine/putrescine transporter substrate-binding periplasmic protein [K02055]
  GLX_16950: ABC transporter spermidine/putrescine transporter ATP-binding protein [K02052]
  GLX_18300: transcriptional regulator [K09823]
  ribD (GLX_17500): riboflavin biosynthesis protein [K11752; EC 3.5.4.26, 1.1.1.193]
  GLX_03560: secretion system type I outer membrane efflux pump lipoprotein NodT [K18139]
  GLX_10360: secretion system type I outer membrane efflux pump lipoprotein NodT [K18139]
  GLX_10780: secretion system type I outer membrane efflux pump lipoprotein NodT [K18139]
  GLX_23260: secretion system type I outer membrane efflux pump lipoprotein NodT [K18139]
  GLX_23670: secretion system type I outer membrane efflux pump lipoprotein NodT [K18139]
  GLX_16420: ABC transporter dipeptide transporter substrate-binding periplasmic protein [K02035]
  GLX_03510: ABC transporter oligopeptide transporter permease protein [K02033]
  GLX_03520: ABC transporter oligopeptide transporter permease protein [K02034]
  GLX_03500: ABC transporter oligopeptide transporter ATP-binding protein [K02031]
  GLX_03490: ABC transporter oligopeptide transporter ATP-binding protein [K02032]
  GLX_25930: translocase inner membrane component [K03217]
  GLX_14160: protein translocase subunit [K03073]
  GLX_07640: protein translocase subunit [K03075]
  GLX_10470: protein translocase subunit [K03076]
  GLX_25620: protein translocase subunit [K03210]
  GLX_13470: protein translocase subunit [K03070; EC 7.4.2.8]
  GLX_24620: cell division protein [K03110]
  secB (GLX_26380): protein translocase subunit SecB [K03071]
  ffh (GLX_09240): signal recognition particle protein [K03106; EC 3.6.5.4]
  GLX_30680: transport secretion system IV VirB5 protein [K20266]

The pathway described above: Quorum sensing - Komagataeibacter medellinensis
KEGG pathway gxy02024
Class: Cellular Processes > Cellular community - prokaryotes
